A KEGG organism pathway
Organism: Pragia fontium (Prokaryotes > Bacteria > Enterobacteria > Pragia)
Derived from the reference map by orthology, which does not show that the pathway is active here.

## Genes
* rpsA (QQ39_11410): 30S ribosomal protein S1 [K02945]
* QQ39_14035: 30S ribosomal protein S2 [K02967]
* QQ39_01645: 30S ribosomal protein S3 [K02982]
* QQ39_01735: 30S ribosomal protein S4 [K02986]
* QQ39_01700: 30S ribosomal protein S5 [K02988]
* rpsF (QQ39_02195): 30S ribosomal protein S6 [K02990]
* QQ39_01590: 30S ribosomal protein S7 [K02992]
* QQ39_01685: 30S ribosomal protein S8 [K02994]
* QQ39_15270: 30S ribosomal protein S9 [K02996]
* rpsJ (QQ39_01610): 30S ribosomal protein S10 [K02946]
* QQ39_01730: 30S ribosomal protein S11 [K02948]
* QQ39_01585: 30S ribosomal protein S12 [K02950]
* QQ39_01725: 30S ribosomal protein S13 [K02952]
* rpsN (QQ39_01680): 30S ribosomal protein S14 [K02954]
* QQ39_02505: 30S ribosomal protein S15 [K02956]
* rpsP (QQ39_12865): 30S ribosomal protein S16 [K02959]
* QQ39_01660: 30S ribosomal protein S17 [K02961]
* rpsR (QQ39_02205): 30S ribosomal protein S18 [K02963]
* QQ39_01635: 30S ribosomal protein S19 [K02965]
* rpsT (QQ39_03985): 30S ribosomal protein S20 [K02968]
* rpsU (QQ39_14780): 30S ribosomal protein S21 [K02970]
* QQ39_15960: 50S ribosomal protein L1 [K02863]
* QQ39_01630: 50S ribosomal protein L2 [K02886]
* QQ39_01615: 50S ribosomal protein L3 [K02906]
* rplD (QQ39_01620): 50S ribosomal protein L4 [K02926]
* QQ39_01675: 50S ribosomal protein L5 [K02931]
* QQ39_01690: 50S ribosomal protein L6 [K02933]
* rplL (QQ39_15950): 50S ribosomal protein L7/L12 [K02935]
* rplI (QQ39_02210): 50S ribosomal protein L9 [K02939]
* rplJ (QQ39_15955): 50S ribosomal protein L10 [K02864]
* QQ39_15965: 50S ribosomal protein L11 [K02867]
* QQ39_15275: 50S ribosomal protein L13 [K02871]
* QQ39_01665: 50S ribosomal protein L14 [K02874]
* QQ39_01710: 50S ribosomal protein L15 [K02876]
* QQ39_01650: 50S ribosomal protein L16 [K02878]
* rplQ (QQ39_01745): 50S ribosomal protein L17 [K02879]
* QQ39_01695: 50S ribosomal protein L18 [K02881]
* QQ39_12850: 50S ribosomal protein L19 [K02884]
* rplT (QQ39_08310): 50S ribosomal protein L20 [K02887]
* rplU (QQ39_02330): 50S ribosomal protein L21 [K02888]
* QQ39_01640: 50S ribosomal protein L22 [K02890]
* rplW (QQ39_01625): 50S ribosomal protein L23 [K02892]
* rplX (QQ39_01670): 50S ribosomal protein L24 [K02895]
* QQ39_11885: 50S ribosomal protein L25 [K02897]
* rpmA (QQ39_02335): 50S ribosomal protein L27 [K02899]
* rpmB (QQ39_17085): 50S ribosomal protein L28 [K02902]
* QQ39_01655: 50S ribosomal protein L29 [K02904]
* rpmD (QQ39_01705): 50S ribosomal protein L30 [K02907]
* rpmE (QQ39_16765): 50S ribosomal protein L31 [K02909]
* rpmF (QQ39_09015): 50S ribosomal protein L32 [K02911]
* rpmG (QQ39_17080): 50S ribosomal protein L33 [K02913]
* rpmH (QQ39_00430): 50S ribosomal protein L34 [K02914]
* QQ39_08305: 50S ribosomal protein L35 [K02916]
* rpmJ (QQ39_17175): 50S ribosomal protein L36 [K02919]
* rpmJ (QQ39_01720): 50S ribosomal protein L36 [K02919]
* QQ39_16625: 16S ribosomal RNA [K01977]
* QQ39_12805: 16S ribosomal RNA [K01977]
* QQ39_13825: 16S ribosomal RNA [K01977]
* QQ39_17855: 16S ribosomal RNA [K01977]
* QQ39_01850: 16S ribosomal RNA [K01977]
* QQ39_15825: 16S ribosomal RNA [K01977]
* QQ39_17500: 16S ribosomal RNA [K01977]
* QQ39_01870: 23S ribosomal RNA [K01980]
* QQ39_16610: 23S ribosomal RNA [K01980]
* QQ39_17490: 23S ribosomal RNA [K01980]
* QQ39_17845: 23S ribosomal RNA [K01980]
* QQ39_12790: 23S ribosomal RNA [K01980]
* QQ39_13815: 23S ribosomal RNA [K01980]
* QQ39_15810: 23S ribosomal RNA [K01980]
* QQ39_01875: 5S ribosomal RNA [K01985]
* QQ39_17485: 5S ribosomal RNA [K01985]
* QQ39_12785: 5S ribosomal RNA [K01985]
* QQ39_15805: 5S ribosomal RNA [K01985]
* QQ39_16605: 5S ribosomal RNA [K01985]
* QQ39_13810: 5S ribosomal RNA [K01985]
* QQ39_17840: 5S ribosomal RNA [K01985]
* QQ39_12775: 5S ribosomal RNA [K01985]

The pathway described above: Ribosome - Pragia fontium
KEGG pathway pfq03010
Class: Genetic Information Processing > Translation
